Cell wall organisation > Casparian strip formation > regulatory protein (MYB36)
Aegilops tauschii, MapMan bin assignment (PLAZA 5.0)

Identifier: 21.10.1
Parent bin: Cell wall organisation > Casparian strip formation

Genes assigned to this bin (2):
- AET1Gv20614600
- AET6Gv20857100
